Phaseic acid biosynthesis

Organism: Quercus suber
Source: Plant Reactome R-QSU-1119609; GO: phaseic acid biosynthetic process (GO:0010379)

Inferred computationally, by protein orthology, from the curated rice pathway; names of forms and residue numbers follow that pathway's proteins.

Parent pathway: Secondary metabolism

Steps:

Reaction 1: (+)-abscisic acid 8'-hydroxylase
Equation: ABA + NADPH + H+ + O2 → 8'-hydroxyabscisate + NADP+ + H2O
Takes place in: cytosol
Catalyst: gene-CFP56_15641, (+)-abscisic acid 8'-hydroxylase activity (EC 1.14.14.137)
Where:
  ABA = (+)-abscisate

Participating genes (1): gene-CFP56_15641